Organism: Metabacillus sediminilitoris DSL-17, genome GCF_009720625.1 (Bacilli); 9 of 12 orthologous groups of one pathway present.

- AtpA, FoF1-type ATP synthase, alpha subunit (COG0056; EC 7.1.2.2): GMB29_RS25570 (WP_136357130.1, 502 aa)
- AtpD, FoF1-type ATP synthase, beta subunit (COG0055; EC 7.1.2.2): GMB29_RS25560 (WP_136357126.1, 472 aa)
- AtpG, FoF1-type ATP synthase, gamma subunit (COG0224; EC 7.1.2.2): GMB29_RS25565 (WP_136357128.1, 285 aa)
- AtpH, FoF1-type ATP synthase, delta subunit (COG0712; EC 7.1.2.2): GMB29_RS25575 (WP_136357132.1, 181 aa)
- AtpC, FoF1-type ATP synthase, epsilon subunit (COG0355; EC 7.1.2.2): GMB29_RS25555 (WP_136357124.1, 131 aa)
- AtpB, FoF1-type ATP synthase, membrane subunit a (COG0356; EC 7.1.2.2): GMB29_RS25590 (WP_136357138.1, 244 aa)
- AtpF, FoF1-type ATP synthase, membrane subunit b or b' (COG0711; EC 7.1.2.2): GMB29_RS25580 (WP_136357134.1, 173 aa)
- AtpE, FoF1-type ATP synthase, membrane subunit c/Archaeal/vacuolar-type H+-ATPase, subunit K (COG0636; EC 7.1.2.2): GMB29_RS25585 (WP_136357136.1, 71 aa)
- AtpZ, FoF1-type ATP synthase AtpZ/Atp1/AtpQ subunit, putative Ca2+/Mg2+ transporter (COG5336; EC 7.1.2.2): GMB29_RS25600 (WP_136357143.1, 73 aa)
Not found in this genome: AtpI (COG3312), Atp1 (COG5756), AtpR (COG5757)

Pathway or system: FoF1-type ATP synthase.
